heroin pharmacodynamics pathway
Rattus rattus, Rat Genome Database Pathway Ontology annotations

The pathway of heroin-target interaction and of the biochemical or physiological responses to drug. Heroin is an opioid painkiller and a narcotic. Genetic variations can cause differences in the response of the organism to the drug.

Identifier: PW:0002560
Parent terms: is a heroin drug pathway
Evidence codes: ISO sequence orthology

Genes annotated directly: ISO from SMPDB (26):
Adra1a Atp1a1 Atp1a3 Atp1b1 Atp1b2 Atp1b3 Atp1b4 Bche Cacna1a Cacna2d2 Cacnb1 Chrna4 Chrnb2 Drd1 Fxyd2 Grin1 Grin2a Grin3a Htr1a Kcnip2 Oprm1 Pcsk2 Pomc Scn10a Scn1b
Slc6a4
